Regulon: LOC103873034 targets
Species: Brassica rapa
Database: PlantRegMap

Genes with the motif in their promoter (1401):
LOC103249159, LOC103827529, LOC103827533, LOC103827571, LOC103827659, LOC103827767, LOC103827810, LOC103827826, LOC103827835, LOC103827868, LOC103827942, LOC103827986, LOC103827989, LOC103828147, LOC103828148, LOC103828150, LOC103828169, LOC103828172, LOC103828175, LOC103828242, LOC103828268, LOC103828316, LOC103828346, LOC103828467, LOC103828520,
LOC103828528, LOC103828542, LOC103828545, LOC103828606, LOC103828678, LOC103828690, LOC103828709, LOC103828714, LOC103828718, LOC103828739, LOC103828767, LOC103828785, LOC103828846, LOC103828873, LOC103828919, LOC103828929, LOC103828930, LOC103828970, LOC103828971, LOC103828995, LOC103828996, LOC103829025, LOC103829142, LOC103829188, LOC103829196,
LOC103829205, LOC103829247, LOC103829260, LOC103829271, LOC103829272, LOC103829299, LOC103829330, LOC103829413, LOC103829415, LOC103829453, LOC103829455, LOC103829459, LOC103829494, LOC103829502, LOC103829506, LOC103829566, LOC103829571, LOC103829588, LOC103829622, LOC103829633, LOC103829669, LOC103829671, LOC103829720, LOC103829795, LOC103829810,
LOC103829811, LOC103829814, LOC103829820, LOC103829920, LOC103829934, LOC103829969, LOC103829975, LOC103830033, LOC103830047, LOC103830085, LOC103830122, LOC103830142, LOC103830207, LOC103830256, LOC103830259, LOC103830424, LOC103830482, LOC103830520, LOC103830548, LOC103830577, LOC103830636, LOC103830651, LOC103830685, LOC103830740, LOC103830805,
LOC103830872, LOC103830955, LOC103830974, LOC103830987, LOC103831033, LOC103831057, LOC103831096, LOC103831151, LOC103831164, LOC103831170, LOC103831198, LOC103831257, LOC103831279, LOC103831294, LOC103831303, LOC103831320, LOC103831338, LOC103831389, LOC103831542, LOC103831544, LOC103831545, LOC103831576, LOC103831632, LOC103831678, LOC103831707,
LOC103831784, LOC103831787, LOC103831788, LOC103831789, LOC103831868, LOC103831877, LOC103831899, LOC103831958, LOC103832003, LOC103832015, LOC103832016, LOC103832021, LOC103832025, LOC103832035, LOC103832053, LOC103832058, LOC103832083, LOC103832086, LOC103832088, LOC103832156, LOC103832190, LOC103832217, LOC103832228, LOC103832258, LOC103832262,
LOC103832281, LOC103832317, LOC103832345, LOC103832353, LOC103832397, LOC103832439, LOC103832495, LOC103832532, LOC103832559, LOC103832560, LOC103832576, LOC103832579, LOC103832595, LOC103832631, LOC103832704, LOC103832713, LOC103832719, LOC103832732, LOC103832737, LOC103832773, LOC103832852, LOC103832869, LOC103832908, LOC103832923, LOC103832939,
LOC103832977, LOC103832981, LOC103833014, LOC103833085, LOC103833087, LOC103833097, LOC103833098, LOC103833203, LOC103833205, LOC103833231, LOC103833235, LOC103833343, LOC103833353, LOC103833388, LOC103833451, LOC103833538, LOC103833566, LOC103833593, LOC103833616, LOC103833731, LOC103833739, LOC103833740, LOC103833800, LOC103833854, LOC103833918,
LOC103833942, LOC103833990, LOC103834043, LOC103834062, LOC103834126, LOC103834169, LOC103834196, LOC103834221, LOC103834265, LOC103834325, LOC103834367, LOC103834391, LOC103834398, LOC103834423, LOC103834438, LOC103834443, LOC103834461, LOC103834472, LOC103834479, LOC103834586, LOC103834781, LOC103834818, LOC103834946, LOC103834962, LOC103834984,
LOC103835048, LOC103835132, LOC103835180, LOC103835184, LOC103835201, LOC103835203, LOC103835206, LOC103835228, LOC103835239, LOC103835304, LOC103835322, LOC103835358, LOC103835379, LOC103835405, LOC103835443, LOC103835444, LOC103835489, LOC103835492, LOC103835493, LOC103835498, LOC103835627, LOC103835664, LOC103835685, LOC103835701, LOC103835724,
LOC103835744, LOC103835796, LOC103835809, LOC103835820, LOC103835848, LOC103835866, LOC103835868, LOC103835877, LOC103835911, LOC103835916, LOC103835926, LOC103835974, LOC103836047, LOC103836049, LOC103836050, LOC103836063, LOC103836086, LOC103836175, LOC103836188, LOC103836204, LOC103836216, LOC103836235, LOC103836253, LOC103836273, LOC103836314,
LOC103836337, LOC103836338, LOC103836394, LOC103836447, LOC103836456, LOC103836475, LOC103836506, LOC103836508, LOC103836586, LOC103836670, LOC103836673, LOC103836696, LOC103836700, LOC103836714, LOC103836861, LOC103836889, LOC103836895, LOC103836925, LOC103836951, LOC103836969, LOC103836979, LOC103837002, LOC103837031, LOC103837068, LOC103837069,
LOC103837233, LOC103837265, LOC103837266, LOC103837350, LOC103837375, LOC103837427, LOC103837501, LOC103837534, LOC103837557, LOC103837560, LOC103837583, LOC103837638, LOC103837641, LOC103837660, LOC103837662, LOC103837671, LOC103837672, LOC103837762, LOC103837769, LOC103837844, LOC103837869, LOC103837870, LOC103837871, LOC103837904, LOC103837963,
LOC103837971, LOC103838059, LOC103838061, LOC103838230, LOC103838237, LOC103838351, LOC103838382, LOC103838459, LOC103838467, LOC103838490, LOC103838498, LOC103838544, LOC103838553, LOC103838591, LOC103838606, LOC103838627, LOC103838679, LOC103838684, LOC103838709, LOC103838838, LOC103838874, LOC103838878, LOC103838896, LOC103838898, LOC103838900,
LOC103838901, LOC103838937, LOC103839100, LOC103839113, LOC103839166, LOC103839167, LOC103839175, LOC103839193, LOC103839257, LOC103839260, LOC103839264, LOC103839297, LOC103839307, LOC103839360, LOC103839376, LOC103839406, LOC103839422, LOC103839441, LOC103839466, LOC103839478, LOC103839625, LOC103839696, LOC103839705, LOC103839711, LOC103839728,
LOC103839796, LOC103839801, LOC103839910, LOC103839914, LOC103839939, LOC103839946, LOC103840008, LOC103840067, LOC103840079, LOC103840099, LOC103840112, LOC103840174, LOC103840179, LOC103840193, LOC103840204, LOC103840211, LOC103840321, LOC103840408, LOC103840427, LOC103840436, LOC103840455, LOC103840532, LOC103840574, LOC103840596, LOC103840687,
LOC103840710, LOC103840713, LOC103840746, LOC103840932, LOC103841034, LOC103841041, LOC103841084, LOC103841086, LOC103841101, LOC103841158, LOC103841174, LOC103841177, LOC103841202, LOC103841316, LOC103841319, LOC103841368, LOC103841409, LOC103841428, LOC103841462, LOC103841465, LOC103841475, LOC103841477, LOC103841545, LOC103841554, LOC103841606,
LOC103841617, LOC103841691, LOC103841754, LOC103841780, LOC103841801, LOC103841861, LOC103842119, LOC103842126, LOC103842248, LOC103842269, LOC103842273, LOC103842348, LOC103842381, LOC103842415, LOC103842444, LOC103842453, LOC103842552, LOC103842567, LOC103842575, LOC103842588, LOC103842634, LOC103842660, LOC103842692, LOC103842732, LOC103842741,
LOC103842775, LOC103842863, LOC103842871, LOC103842879, LOC103842880, LOC103842928, LOC103842989, LOC103843017, LOC103843039, LOC103843095, LOC103843142, LOC103843155, LOC103843168, LOC103843213, LOC103843229, LOC103843234, LOC103843278, LOC103843329, LOC103843353, LOC103843360, LOC103843409, LOC103843426, LOC103843465, LOC103843531, LOC103843534,
LOC103843662, LOC103843816, LOC103843827, LOC103843847, LOC103843860, LOC103843898, LOC103843908, LOC103843936, LOC103843972, LOC103843974, LOC103844010, LOC103844089, LOC103844091, LOC103844092, LOC103844215, LOC103844221, LOC103844226, LOC103844233, LOC103844270, LOC103844285, LOC103844287, LOC103844297, LOC103844323, LOC103844367, LOC103844383,
LOC103844447, LOC103844480, LOC103844498, LOC103844516, LOC103844558, LOC103844601, LOC103844604, LOC103844607, LOC103844666, LOC103844669, LOC103844681, LOC103844689, LOC103844779, LOC103844780, LOC103844826, LOC103844831, LOC103844844, LOC103844864, LOC103844897, LOC103844964, LOC103845015, LOC103845047, LOC103845118, LOC103845143, LOC103845148,
LOC103845189, LOC103845245, LOC103845273, LOC103845297, LOC103845309, LOC103845327, LOC103845340, LOC103845344, LOC103845370, LOC103845590, LOC103845591, LOC103845597, LOC103845618, LOC103845632, LOC103845641, LOC103845671, LOC103845716, LOC103845722, LOC103845753, LOC103845836, LOC103845837, LOC103845857, LOC103845964, LOC103845967, LOC103845987,
LOC103846010, LOC103846039, LOC103846052, LOC103846192, LOC103846232, LOC103846342, LOC103846386, LOC103846440, LOC103846511, LOC103846526, LOC103846570, LOC103846712, LOC103846721, LOC103846757, LOC103846764, LOC103846811, LOC103846848, LOC103846849, LOC103846856, LOC103846940, LOC103847001, LOC103847062, LOC103847135, LOC103847151, LOC103847199,
LOC103847210, LOC103847245, LOC103847311, LOC103847393, LOC103847402, LOC103847413, LOC103847414, LOC103847448, LOC103847507, LOC103847552, LOC103847558, LOC103847670, LOC103847711, LOC103847770, LOC103847789, LOC103847797, LOC103847800, LOC103847839, LOC103847845, LOC103847858, LOC103847885, LOC103847926, LOC103847947, LOC103847978, LOC103847999,
LOC103848008, LOC103848076, LOC103848105, LOC103848115, LOC103848178, LOC103848180, LOC103848204, LOC103848211, LOC103848245, LOC103848260, LOC103848285, LOC103848315, LOC103848497, LOC103848498, LOC103848523, LOC103848597, LOC103848601, LOC103848612, LOC103848671, LOC103848693, LOC103848704, LOC103848711, LOC103848764, LOC103848794, LOC103848877,
LOC103848893, LOC103848963, LOC103849018, LOC103849031, LOC103849075, LOC103849090, LOC103849104, LOC103849136, LOC103849151, LOC103849162, LOC103849235, LOC103849260, LOC103849312, LOC103849427, LOC103849462, LOC103849501, LOC103849551, LOC103849554, LOC103849593, LOC103849628, LOC103849639, LOC103849700, LOC103849725, LOC103849726, LOC103849799,
LOC103849920, LOC103849950, LOC103849983, LOC103850015, LOC103850057, LOC103850068, LOC103850170, LOC103850249, LOC103850272, LOC103850285, LOC103850306, LOC103850315, LOC103850335, LOC103850344, LOC103850418, LOC103850483, LOC103850540, LOC103850552, LOC103850596, LOC103850621, LOC103850628, LOC103850687, LOC103850743, LOC103850833, LOC103850852,
LOC103850853, LOC103850883, LOC103850919, LOC103850961, LOC103850981, LOC103850983, LOC103850994, LOC103850995, LOC103851053, LOC103851060, LOC103851078, LOC103851079, LOC103851098, LOC103851132, LOC103851133, LOC103851137, LOC103851169, LOC103851177, LOC103851183, LOC103851191, LOC103851225, LOC103851246, LOC103851363, LOC103851414, LOC103851459,
LOC103851465, LOC103851471, LOC103851532, LOC103851572, LOC103851620, LOC103851705, LOC103851754, LOC103851819, LOC103851840, LOC103851841, LOC103851891, LOC103851896, LOC103851929, LOC103851939, LOC103852042, LOC103852052, LOC103852053, LOC103852071, LOC103852151, LOC103852165, LOC103852192, LOC103852214, LOC103852219, LOC103852220, LOC103852221,
LOC103852237, LOC103852254, LOC103852278, LOC103852312, LOC103852390, LOC103852424, LOC103852462, LOC103852464, LOC103852491, LOC103852496, LOC103852506, LOC103852530, LOC103852559, LOC103852564, LOC103852569, LOC103852587, LOC103852696, LOC103852711, LOC103852726, LOC103852764, LOC103852978, LOC103852981, LOC103852990, LOC103852995, LOC103853048,
LOC103853093, LOC103853204, LOC103853264, LOC103853270, LOC103853286, LOC103853298, LOC103853334, LOC103853340, LOC103853382, LOC103853403, LOC103853432, LOC103853455, LOC103853597, LOC103853645, LOC103853652, LOC103853662, LOC103853716, LOC103853810, LOC103853826, LOC103853828, LOC103853861, LOC103854134, LOC103854145, LOC103854337, LOC103854345,
LOC103854355, LOC103854426, LOC103854541, LOC103854551, LOC103854553, LOC103854581, LOC103854583, LOC103854598, LOC103854664, LOC103854672, LOC103854710, LOC103854755, LOC103854780, LOC103854785, LOC103854788, LOC103854818, LOC103854852, LOC103854877, LOC103854935, LOC103854936, LOC103854940, LOC103854941, LOC103855017, LOC103855163, LOC103855169,
LOC103855212, LOC103855302, LOC103855341, LOC103855358, LOC103855389, LOC103855404, LOC103855418, LOC103855419, LOC103855455, LOC103855458, LOC103855471, LOC103855586, LOC103855656, LOC103855664, LOC103855760, LOC103855810, LOC103855843, LOC103855851, LOC103855887, LOC103855926, LOC103855938, LOC103856016, LOC103856121, LOC103856152, LOC103856263,
LOC103856268, LOC103856269, LOC103856375, LOC103856379, LOC103856380, LOC103856381, LOC103856456, LOC103856460, LOC103856550, LOC103856572, LOC103856586, LOC103856622, LOC103856624, LOC103856651, LOC103856712, LOC103856734, LOC103856758, LOC103856790, LOC103856834, LOC103856877, LOC103856910, LOC103856940, LOC103856985, LOC103857036, LOC103857054,
LOC103857079, LOC103857109, LOC103857143, LOC103857149, LOC103857283, LOC103857320, LOC103857323, LOC103857369, LOC103857439, LOC103857441, LOC103857467, LOC103857558, LOC103857604, LOC103857635, LOC103857642, LOC103857681, LOC103857689, LOC103857705, LOC103857732, LOC103857809, LOC103857838, LOC103857874, LOC103857875, LOC103857882, LOC103857888,
LOC103857911, LOC103857960, LOC103857978, LOC103858050, LOC103858069, LOC103858195, LOC103858196, LOC103858255, LOC103858381, LOC103858396, LOC103858455, LOC103858470, LOC103858493, LOC103858557, LOC103858584, LOC103858665, LOC103858881, LOC103858883, LOC103858884, LOC103858908, LOC103858912, LOC103858941, LOC103858955, LOC103858961, LOC103859154,
LOC103859167, LOC103859188, LOC103859222, LOC103859230, LOC103859270, LOC103859286, LOC103859437, LOC103859450, LOC103859493, LOC103859495, LOC103859509, LOC103859526, LOC103859548, LOC103859549, LOC103859570, LOC103859647, LOC103859664, LOC103859676, LOC103859683, LOC103859684, LOC103859761, LOC103859783, LOC103859833, LOC103859837, LOC103859857,
LOC103859911, LOC103859914, LOC103859965, LOC103859989, LOC103859991, LOC103860008, LOC103860092, LOC103860110, LOC103860152, LOC103860156, LOC103860157, LOC103860180, LOC103860346, LOC103860348, LOC103860395, LOC103860407, LOC103860408, LOC103860419, LOC103860467, LOC103860474, LOC103860532, LOC103860540, LOC103860570, LOC103860635, LOC103860642,
LOC103860678, LOC103860709, LOC103860715, LOC103860727, LOC103860753, LOC103860762, LOC103860822, LOC103860903, LOC103860916, LOC103860948, LOC103860952, LOC103861016, LOC103861056, LOC103861077, LOC103861079, LOC103861088, LOC103861140, LOC103861234, LOC103861239, LOC103861302, LOC103861340, LOC103861356, LOC103861392, LOC103861428, LOC103861446,
LOC103861502, LOC103861505, LOC103861516, LOC103861533, LOC103861573, LOC103861574, LOC103861625, LOC103861668, LOC103861672, LOC103861674, LOC103861811, LOC103861821, LOC103861859, LOC103861876, LOC103861913, LOC103861950, LOC103861975, LOC103862015, LOC103862033, LOC103862064, LOC103862075, LOC103862127, LOC103862136, LOC103862269, LOC103862278,
LOC103862284, LOC103862310, LOC103862317, LOC103862403, LOC103862447, LOC103862581, LOC103862659, LOC103862682, LOC103862694, LOC103862726, LOC103862732, LOC103862748, LOC103862749, LOC103862757, LOC103862771, LOC103862828, LOC103862960, LOC103862971, LOC103862982, LOC103863082, LOC103863115, LOC103863124, LOC103863163, LOC103863197, LOC103863218,
LOC103863221, LOC103863241, LOC103863357, LOC103863396, LOC103863400, LOC103863404, LOC103863433, LOC103863434, LOC103863490, LOC103863553, LOC103863678, LOC103863725, LOC103863743, LOC103863790, LOC103863799, LOC103863813, LOC103863829, LOC103863894, LOC103863913, LOC103863933, LOC103863974, LOC103864011, LOC103864027, LOC103864036, LOC103864054,
LOC103864086, LOC103864119, LOC103864248, LOC103864252, LOC103864260, LOC103864297, LOC103864307, LOC103864316, LOC103864392, LOC103864416, LOC103864429, LOC103864464, LOC103864476, LOC103864503, LOC103864557, LOC103864575, LOC103864607, LOC103864615, LOC103864681, LOC103864717, LOC103864737, LOC103864783, LOC103864806, LOC103864827, LOC103864842,
LOC103864943, LOC103865014, LOC103865021, LOC103865039, LOC103865051, LOC103865061, LOC103865097, LOC103865109, LOC103865120, LOC103865155, LOC103865161, LOC103865163, LOC103865218, LOC103865226, LOC103865268, LOC103865279, LOC103865290, LOC103865338, LOC103865373, LOC103865376, LOC103865401, LOC103865523, LOC103865559, LOC103865564, LOC103865574,
LOC103865611, LOC103865643, LOC103865647, LOC103865649, LOC103865650, LOC103865691, LOC103865709, LOC103865755, LOC103865891, LOC103865895, LOC103865914, LOC103865994, LOC103865996, LOC103866049, LOC103866052, LOC103866131, LOC103866137, LOC103866189, LOC103866190, LOC103866209, LOC103866216, LOC103866219, LOC103866237, LOC103866269, LOC103866291,
LOC103866342, LOC103866362, LOC103866404, LOC103866497, LOC103866503, LOC103866504, LOC103866538, LOC103866556, LOC103866594, LOC103866700, LOC103866729, LOC103866772, LOC103866775, LOC103866788, LOC103866794, LOC103866796, LOC103866806, LOC103866826, LOC103866827, LOC103866882, LOC103866960, LOC103866962, LOC103866964, LOC103866974, LOC103866976,
LOC103866995, LOC103867014, LOC103867023, LOC103867082, LOC103867124, LOC103867139, LOC103867140, LOC103867168, LOC103867241, LOC103867247, LOC103867277, LOC103867306, LOC103867350, LOC103867493, LOC103867513, LOC103867527, LOC103867588, LOC103867594, LOC103867596, LOC103867624, LOC103867674, LOC103867681, LOC103867765, LOC103867814, LOC103867919,
LOC103867931, LOC103867954, LOC103867961, LOC103868061, LOC103868067, LOC103868090, LOC103868101, LOC103868113, LOC103868120, LOC103868314, LOC103868338, LOC103868351, LOC103868526, LOC103868527, LOC103868560, LOC103868619, LOC103868645, LOC103868667, LOC103868709, LOC103868780, LOC103868836, LOC103868899, LOC103869017, LOC103869048, LOC103869052,
LOC103869135, LOC103869169, LOC103869208, LOC103869291, LOC103869334, LOC103869384, LOC103869397, LOC103869429, LOC103869447, LOC103869478, LOC103869479, LOC103869572, LOC103869594, LOC103869603, LOC103869618, LOC103869633, LOC103869681, LOC103869700, LOC103869791, LOC103869809, LOC103869872, LOC103869884, LOC103870000, LOC103870001, LOC103870003,
LOC103870009, LOC103870155, LOC103870195, LOC103870247, LOC103870277, LOC103870336, LOC103870351, LOC103870353, LOC103870360, LOC103870376, LOC103870443, LOC103870498, LOC103870571, LOC103870584, LOC103870607, LOC103870615, LOC103870631, LOC103870724, LOC103870741, LOC103870751, LOC103870809, LOC103870811, LOC103871029, LOC103871030, LOC103871046,
LOC103871047, LOC103871076, LOC103871109, LOC103871141, LOC103871199, LOC103871341, LOC103871346, LOC103871406, LOC103871439, LOC103871522, LOC103871535, LOC103871647, LOC103871668, LOC103871671, LOC103871703, LOC103871807, LOC103871833, LOC103871835, LOC103871846, LOC103871847, LOC103871857, LOC103871882, LOC103871921, LOC103871932, LOC103871951,
LOC103871968, LOC103872020, LOC103872098, LOC103872181, LOC103872182, LOC103872188, LOC103872192, LOC103872277, LOC103872310, LOC103872327, LOC103872329, LOC103872343, LOC103872352, LOC103872413, LOC103872564, LOC103872635, LOC103872638, LOC103872656, LOC103872747, LOC103872769, LOC103872776, LOC103872848, LOC103872875, LOC103872876, LOC103872917,
LOC103872918, LOC103872994, LOC103873010, LOC103873095, LOC103873098, LOC103873153, LOC103873158, LOC103873189, LOC103873231, LOC103873281, LOC103873282, LOC103873326, LOC103873338, LOC103873339, LOC103873391, LOC103873483, LOC103873525, LOC103873534, LOC103873543, LOC103873571, LOC103873595, LOC103873618, LOC103873658, LOC103873691, LOC103873712,
LOC103873725, LOC103873739, LOC103873786, LOC103873841, LOC103873859, LOC103873861, LOC103873876, LOC103873915, LOC103873951, LOC103873957, LOC103873965, LOC103874014, LOC103874071, LOC103874078, LOC103874090, LOC103874163, LOC103874168, LOC103874175, LOC103874318, LOC103874359, LOC103874414, LOC103874434, LOC103874445, LOC103874590, LOC103874612,
LOC103874627, LOC103874665, LOC103874700, LOC103874705, LOC103874735, LOC103874755, LOC103874803, LOC103874830, LOC103874851, LOC103874853, LOC103874854, LOC103874910, LOC103874912, LOC103874913, LOC103874917, LOC103874960, LOC103874965, LOC103874999, LOC103875018, LOC103875043, LOC103875095, LOC103875135, LOC103875165, LOC103875181, LOC103875278,
LOC103875280, LOC103875328, MIR171B, TRNAA-AGC, TRNAA-CGC, TRNAA-UGC, TRNAC-GCA, TRNAE-CUC, TRNAE-UUC, TRNAF-GAA, TRNAI-AAU, TRNAK-UUU, TRNAL-AAG, TRNAL-UAA, TRNAM-CAU, TRNAN-GUU, TRNAP-CGG, TRNAP-UGG, TRNAR-ACG, TRNAR-CCU, TRNAR-UCG, TRNAT-UGU, TRNAV-AAC, TRNAV-CAC, TRNAW-CCA,
TRNAY-GUA
